S-adenosyl-L-methionine biosynthesis in Ancylobacter tetraedralis

Class: Amino-acid biosynthesis. Proteins placed by automatic annotation (unreviewed entries).

Other members. Genes: FHS55_001310 (A0A839Z8S0)
